# Cell wall organisation > hemicellulose > xylan > modification and degradation > endo-beta-1,4-xylanase

Organism: Capsicum annuum
Source: MapMan bin assignment (PLAZA 5.0)

Genes assigned to this bin (2):
- CAN.G840.5
- CAN.G416.43

Identifier: 21.2.2.2.4
Parent bin: Cell wall organisation > hemicellulose > xylan > modification and degradation
